Transport in Photobacterium phosphoreum (part 2 of 2)
Subsystem of Photobacterium_phosphoreum_MAG_03__testmultiplegenomes_RAST_fbamodel_SEED_model (TheMEMOLab/SalmonMicrobialGenomeAtlas_SMGA), a genome-scale metabolic model of Photobacterium phosphoreum. It holds 151 reactions and 246 genes.
The model file names no subsystems; reactions are grouped by the subsystem or pathway that their identifiers have in BiGG, VMH, KEGG or MetaCyc, so a group may be only a fragment of its pathway.

reaction | equation | compartment | EC | gene rule | PMID
rxn05671_c0: D-xylose transport in via proton symport | H+ [extracellular_0] + Xylose [extracellular_0] ⇌ H+ [cytosol_0] + Xylose [cytosol_0] | several | - | Photobacterium_phosphoreum_MAG_03__testmultiplegenomes.RAST.CDS.2613 | -
rxn05183_c0: D methionine transport via ABC system | H2O [cytosol_0] + ATP [cytosol_0] + D-Methionine [extracellular_0] → ADP [cytosol_0] + Phosphate [cytosol_0] + H+ [cytosol_0] + D-Methionine [cytosol_0] | several | 7.4.2.j | Photobacterium_phosphoreum_MAG_03__testmultiplegenomes.RAST.CDS.1206 and Photobacterium_phosphoreum_MAG_03__testmultiplegenomes.RAST.CDS.1207 | -
rxn05217_c0: Aspartate-H+ symport | L-Aspartate [extracellular_0] + H+ [extracellular_0] ⇌ L-Aspartate [cytosol_0] + H+ [cytosol_0] | several | - | Photobacterium_phosphoreum_MAG_03__testmultiplegenomes.RAST.CDS.3878 or Photobacterium_phosphoreum_MAG_03__testmultiplegenomes.RAST.CDS.3516 or Photobacterium_phosphoreum_MAG_03__testmultiplegenomes.RAST.CDS.2097 | -
rxn10155_c0: L-asparate transport via proton symport (3 H) | L-Aspartate [extracellular_0] + 3 H+ [extracellular_0] → L-Aspartate [cytosol_0] + 3 H+ [cytosol_0] | several | - | Photobacterium_phosphoreum_MAG_03__testmultiplegenomes.RAST.CDS.2088 or Photobacterium_phosphoreum_MAG_03__testmultiplegenomes.RAST.CDS.1835 | -
rxn05496_c0: L-alanine transport in via proton symport | L-Alanine [extracellular_0] + H+ [extracellular_0] ⇌ L-Alanine [cytosol_0] + H+ [cytosol_0] | several | - | Photobacterium_phosphoreum_MAG_03__testmultiplegenomes.RAST.CDS.4593 or Photobacterium_phosphoreum_MAG_03__testmultiplegenomes.RAST.CDS.2515 | -
rxn12848_c0: Gly-Cys ABC transporters | H2O [cytosol_0] + ATP [cytosol_0] + Gly-Cys [extracellular_0] → ADP [cytosol_0] + Phosphate [cytosol_0] + H+ [cytosol_0] + Gly-Cys [cytosol_0] | several | 3.A.1.5.- | Photobacterium_phosphoreum_MAG_03__testmultiplegenomes.RAST.CDS.2127 or Photobacterium_phosphoreum_MAG_03__testmultiplegenomes.RAST.CDS.2126 | -
rxn05163_c0: putrescine transport via ABC system | H2O [cytosol_0] + ATP [cytosol_0] + Putrescine [extracellular_0] → ADP [cytosol_0] + Phosphate [cytosol_0] + H+ [cytosol_0] + Putrescine [cytosol_0] | several | 3.6.3.31 | Photobacterium_phosphoreum_MAG_03__testmultiplegenomes.RAST.CDS.3767 or (Photobacterium_phosphoreum_MAG_03__testmultiplegenomes.RAST.CDS.3768 or Photobacterium_phosphoreum_MAG_03__testmultiplegenomes.RAST.CDS.4363 or Photobacterium_phosphoreum_MAG_03__testmultiplegenomes.RAST.CDS.917) or Photobacterium_phosphoreum_MAG_03__testmultiplegenomes.RAST.CDS.3765 or Photobacterium_phosphoreum_MAG_03__testmultiplegenomes.RAST.CDS.3766 | -
rxn05202_c0: Xanthine ion-coupled transport | H+ [extracellular_0] + XAN [extracellular_0] ⇌ H+ [cytosol_0] + XAN [cytosol_0] | several | 2.A.40.-.- | (Photobacterium_phosphoreum_MAG_03__testmultiplegenomes.RAST.CDS.4900 or Photobacterium_phosphoreum_MAG_03__testmultiplegenomes.RAST.CDS.1012) or Photobacterium_phosphoreum_MAG_03__testmultiplegenomes.RAST.CDS.4900 | -
rxn09182_c0: 3-phenylpropionate transport via proton symport, reversible (periplasm) | H+ [extracellular_0] + Phenylpropanoate [extracellular_0] ⇌ H+ [cytosol_0] + Phenylpropanoate [cytosol_0] | several | - | Photobacterium_phosphoreum_MAG_03__testmultiplegenomes.RAST.CDS.4286 or Photobacterium_phosphoreum_MAG_03__testmultiplegenomes.RAST.CDS.1831 | -
rxn05608_c0: ATP phosphohydrolase disaccharide importing | H2O [cytosol_0] + ATP [cytosol_0] + Amylotriose [extracellular_0] → ADP [cytosol_0] + Phosphate [cytosol_0] + H+ [cytosol_0] + Amylotriose [cytosol_0] | several | 3.6.3.18 | Photobacterium_phosphoreum_MAG_03__testmultiplegenomes.RAST.CDS.3862 | -
rxn05148_c0: Heme transport via ABC system | H2O [cytosol_0] + ATP [cytosol_0] + Heme [extracellular_0] → ADP [cytosol_0] + Phosphate [cytosol_0] + Heme [cytosol_0] + H+ [cytosol_0] | several | - | Photobacterium_phosphoreum_MAG_03__testmultiplegenomes.RAST.CDS.3315 or Photobacterium_phosphoreum_MAG_03__testmultiplegenomes.RAST.CDS.3316 or Photobacterium_phosphoreum_MAG_03__testmultiplegenomes.RAST.CDS.3314 or Photobacterium_phosphoreum_MAG_03__testmultiplegenomes.RAST.CDS.3317 | -
rxn05494_c0: D alanine transport via proton symport | H+ [extracellular_0] + D-Alanine [extracellular_0] ⇌ H+ [cytosol_0] + D-Alanine [cytosol_0] | several | 2.A.3.1.- | Photobacterium_phosphoreum_MAG_03__testmultiplegenomes.RAST.CDS.4593 or Photobacterium_phosphoreum_MAG_03__testmultiplegenomes.RAST.CDS.2515 | -
rxn08475_c0: iron (II) transport via diffusion (extracellular to periplasm) | Fe2+ [cytosol_0] ⇌ Fe2+ [extracellular_0] | several | - | Photobacterium_phosphoreum_MAG_03__testmultiplegenomes.RAST.CDS.3426 or Photobacterium_phosphoreum_MAG_03__testmultiplegenomes.RAST.CDS.4773 | -
rxn05170_c0: Maltose-ABC transport | H2O [cytosol_0] + ATP [cytosol_0] + Maltose [extracellular_0] → ADP [cytosol_0] + Phosphate [cytosol_0] + H+ [cytosol_0] + Maltose [cytosol_0] | several | 3.6.3.18, 3.6.3.19, 3.A.1.1.- | Photobacterium_phosphoreum_MAG_03__testmultiplegenomes.RAST.CDS.3862 | -
rxn05181_c0: Glycine betaine transport via ABC system | H2O [cytosol_0] + ATP [cytosol_0] + BET [extracellular_0] → ADP [cytosol_0] + Phosphate [cytosol_0] + H+ [cytosol_0] + BET [cytosol_0] | several | 3.A.1.12.- | Photobacterium_phosphoreum_MAG_03__testmultiplegenomes.RAST.CDS.1691 or Photobacterium_phosphoreum_MAG_03__testmultiplegenomes.RAST.CDS.1689 or Photobacterium_phosphoreum_MAG_03__testmultiplegenomes.RAST.CDS.1690 | -
rxn05579_c0: Glycine betaine transport via proton symport reversible | H+ [extracellular_0] + BET [extracellular_0] ⇌ H+ [cytosol_0] + BET [cytosol_0] | several | 2.A.1.6.- | Photobacterium_phosphoreum_MAG_03__testmultiplegenomes.RAST.CDS.2715 or Photobacterium_phosphoreum_MAG_03__testmultiplegenomes.RAST.CDS.1017 or Photobacterium_phosphoreum_MAG_03__testmultiplegenomes.RAST.CDS.1063 or Photobacterium_phosphoreum_MAG_03__testmultiplegenomes.RAST.CDS.4159 or Photobacterium_phosphoreum_MAG_03__testmultiplegenomes.RAST.CDS.1062 | -
rxn05215_c0: Alanine Sodium symporter | L-Alanine [extracellular_0] + Na+ [extracellular_0] → L-Alanine [cytosol_0] + Na+ [cytosol_0] | several | - | Photobacterium_phosphoreum_MAG_03__testmultiplegenomes.RAST.CDS.4593 or Photobacterium_phosphoreum_MAG_03__testmultiplegenomes.RAST.CDS.2515 | -
rxn05663_c0: L-tryptophan transport in via proton symport | L-Tryptophan [extracellular_0] + H+ [extracellular_0] ⇌ L-Tryptophan [cytosol_0] + H+ [cytosol_0] | several | 2.A.3.1.- | Photobacterium_phosphoreum_MAG_03__testmultiplegenomes.RAST.CDS.1200 | -
rxn05153_c0: sulfate transporting ATPase | H2O [cytosol_0] + ATP [cytosol_0] + Sulfate [extracellular_0] → ADP [cytosol_0] + Phosphate [cytosol_0] + Sulfate [cytosol_0] + H+ [cytosol_0] | several | 3.6.3.25 | Photobacterium_phosphoreum_MAG_03__testmultiplegenomes.RAST.CDS.3235 | -
rxn05195_c0: ATP phosphohydrolase ferric ion transporting | H2O [cytosol_0] + ATP [cytosol_0] + fe3 [extracellular_0] → ADP [cytosol_0] + Phosphate [cytosol_0] + H+ [cytosol_0] + fe3 [cytosol_0] | several | 3.6.3.30, 7.2.2.e | unknown gene | -
rxn10163_c0: Tetradecanoate transport via proton symport | H+ [extracellular_0] + Myristic acid [extracellular_0] ⇌ H+ [cytosol_0] + Myristic acid [cytosol_0] | several | - | Photobacterium_phosphoreum_MAG_03__testmultiplegenomes.RAST.CDS.3326 or Photobacterium_phosphoreum_MAG_03__testmultiplegenomes.RAST.CDS.3324 or Photobacterium_phosphoreum_MAG_03__testmultiplegenomes.RAST.CDS.2155 or Photobacterium_phosphoreum_MAG_03__testmultiplegenomes.RAST.CDS.2758 | -
rxn05618_c0: manganese transport in via proton symport | Mn2+ [extracellular_0] + H+ [extracellular_0] → Mn2+ [cytosol_0] + H+ [cytosol_0] | several | 2.A.55.-.- | Photobacterium_phosphoreum_MAG_03__testmultiplegenomes.RAST.CDS.4497 | -
rxn08241_c0: cobalt (Co+2) transport via diffusion (extracellular to periplasm) | Co2+ [cytosol_0] ⇌ Co2+ [extracellular_0] | several | - | Photobacterium_phosphoreum_MAG_03__testmultiplegenomes.RAST.CDS.3816 or Photobacterium_phosphoreum_MAG_03__testmultiplegenomes.RAST.CDS.2621 | -
rxn05613_c0: L-methionine S-oxide transport via ABC system | H2O [cytosol_0] + ATP [cytosol_0] + L-Methionine S-oxide [extracellular_0] → ADP [cytosol_0] + Phosphate [cytosol_0] + H+ [cytosol_0] + L-Methionine S-oxide [cytosol_0] | several | - | Photobacterium_phosphoreum_MAG_03__testmultiplegenomes.RAST.CDS.1206 and Photobacterium_phosphoreum_MAG_03__testmultiplegenomes.RAST.CDS.1207 | -
rxn08715_c0: Mercury (Hg+2) ABC transporter (periplasm) | H2O [cytosol_0] + ATP [cytosol_0] + Hg2+ [cytosol_0] → ADP [cytosol_0] + Phosphate [cytosol_0] + H+ [cytosol_0] + Hg2+ [extracellular_0] | several | - | Photobacterium_phosphoreum_MAG_03__testmultiplegenomes.RAST.CDS.331 or Photobacterium_phosphoreum_MAG_03__testmultiplegenomes.RAST.CDS.2395 or Photobacterium_phosphoreum_MAG_03__testmultiplegenomes.RAST.CDS.2046 or Photobacterium_phosphoreum_MAG_03__testmultiplegenomes.RAST.CDS.1369 | -
rxn05603_c0: D-malate transport in via proton symport | H+ [extracellular_0] + D-Malate [extracellular_0] ⇌ H+ [cytosol_0] + D-Malate [cytosol_0] | several | - | Photobacterium_phosphoreum_MAG_03__testmultiplegenomes.RAST.CDS.4059 | -
rxn05189_c0: Fe(III)dicitrate-ABC transport | H2O [cytosol_0] + ATP [cytosol_0] + Fe(III)dicitrate [extracellular_0] → ADP [cytosol_0] + Phosphate [cytosol_0] + H+ [cytosol_0] + Fe(III)dicitrate [cytosol_0] | several | 3.6.3.34, 7.2.2.r | Photobacterium_phosphoreum_MAG_03__testmultiplegenomes.RAST.CDS.2884 | -
rxn05154_c0: ATP phosphohydrolase polar amino acid importing | H2O [cytosol_0] + ATP [cytosol_0] + L-Arginine [extracellular_0] → ADP [cytosol_0] + Phosphate [cytosol_0] + L-Arginine [cytosol_0] + H+ [cytosol_0] | several | 3.6.3.21, 3.A.1.3.- | Photobacterium_phosphoreum_MAG_03__testmultiplegenomes.RAST.CDS.4289 or Photobacterium_phosphoreum_MAG_03__testmultiplegenomes.RAST.CDS.4291 or Photobacterium_phosphoreum_MAG_03__testmultiplegenomes.RAST.CDS.4288 or Photobacterium_phosphoreum_MAG_03__testmultiplegenomes.RAST.CDS.4290 | -
rxn05160_c0: monosaccharide transporting ATPase | H2O [cytosol_0] + ATP [cytosol_0] + D-Ribose [extracellular_0] → ADP [cytosol_0] + Phosphate [cytosol_0] + H+ [cytosol_0] + D-Ribose [cytosol_0] | several | 3.6.3.17 | Photobacterium_phosphoreum_MAG_03__testmultiplegenomes.RAST.CDS.940 | -
rxn05201_c0: Hypoxanthine ion-coupled transport | H+ [extracellular_0] + HYXN [extracellular_0] ⇌ H+ [cytosol_0] + HYXN [cytosol_0] | several | - | Photobacterium_phosphoreum_MAG_03__testmultiplegenomes.RAST.CDS.1039 | -
rxn10043_c0: cytochrome-c oxidase (H+/e- = 2) | 0.5 O2 [cytosol_0] + 6 H+ [cytosol_0] + 2 Cytochrome c2+ [cytosol_0] → H2O [cytosol_0] + 4 H+ [extracellular_0] + 2 Cytochrome c3+ [cytosol_0] | several | 1.9.3.1 | (Photobacterium_phosphoreum_MAG_03__testmultiplegenomes.RAST.CDS.404 or Photobacterium_phosphoreum_MAG_03__testmultiplegenomes.RAST.CDS.4919) and (Photobacterium_phosphoreum_MAG_03__testmultiplegenomes.RAST.CDS.405 or Photobacterium_phosphoreum_MAG_03__testmultiplegenomes.RAST.CDS.4920) and Photobacterium_phosphoreum_MAG_03__testmultiplegenomes.RAST.CDS.4917 | -
rxn08869_c0: maltohexaose transport via ABC system (periplasm) | H2O [cytosol_0] + ATP [cytosol_0] + Maltohexaose [extracellular_0] → ADP [cytosol_0] + Phosphate [cytosol_0] + H+ [cytosol_0] + Maltohexaose [cytosol_0] | several | - | Photobacterium_phosphoreum_MAG_03__testmultiplegenomes.RAST.CDS.3862 | -
rxn05301_c0: TYRt6 | H+ [extracellular_0] + L-Tyrosine [extracellular_0] ⇌ H+ [cytosol_0] + L-Tyrosine [cytosol_0] | several | 2.A.3.1.- | Photobacterium_phosphoreum_MAG_03__testmultiplegenomes.RAST.CDS.2833 or Photobacterium_phosphoreum_MAG_03__testmultiplegenomes.RAST.CDS.3859 or Photobacterium_phosphoreum_MAG_03__testmultiplegenomes.RAST.CDS.3535 | -
rxn05596_c0: potassium transport out via proton antiport | H+ [extracellular_0] + K+ [cytosol_0] → H+ [cytosol_0] + K+ [extracellular_0] | several | 2.A.37.-.- | Photobacterium_phosphoreum_MAG_03__testmultiplegenomes.RAST.CDS.4797 | -
rxn05149_c0: ABC type manganese permease complex | H2O [cytosol_0] + ATP [cytosol_0] + Mn2+ [extracellular_0] → ADP [cytosol_0] + Phosphate [cytosol_0] + Mn2+ [cytosol_0] + H+ [cytosol_0] | several | 3.6.3.35, 3.A.1.15.-, 7.2.2.c | Photobacterium_phosphoreum_MAG_03__testmultiplegenomes.RAST.CDS.1396 and Photobacterium_phosphoreum_MAG_03__testmultiplegenomes.RAST.CDS.1398 and Photobacterium_phosphoreum_MAG_03__testmultiplegenomes.RAST.CDS.1399 and Photobacterium_phosphoreum_MAG_03__testmultiplegenomes.RAST.CDS.1397 | -
rxn05187_c0: Vitamin ABC transport | H2O [cytosol_0] + ATP [cytosol_0] + Vitamin B12 [extracellular_0] → ADP [cytosol_0] + Phosphate [cytosol_0] + H+ [cytosol_0] + Vitamin B12 [cytosol_0] | several | - | Photobacterium_phosphoreum_MAG_03__testmultiplegenomes.RAST.CDS.4573 or Photobacterium_phosphoreum_MAG_03__testmultiplegenomes.RAST.CDS.2497 or Photobacterium_phosphoreum_MAG_03__testmultiplegenomes.RAST.CDS.2498 | -
rxn08213_c0: choline transport via proton symport (periplasm) | H+ [extracellular_0] + Choline [extracellular_0] ⇌ H+ [cytosol_0] + Choline [cytosol_0] | several | - | Photobacterium_phosphoreum_MAG_03__testmultiplegenomes.RAST.CDS.2017 or (Photobacterium_phosphoreum_MAG_03__testmultiplegenomes.RAST.CDS.1062 or Photobacterium_phosphoreum_MAG_03__testmultiplegenomes.RAST.CDS.4159 or Photobacterium_phosphoreum_MAG_03__testmultiplegenomes.RAST.CDS.2715 or Photobacterium_phosphoreum_MAG_03__testmultiplegenomes.RAST.CDS.1017 or Photobacterium_phosphoreum_MAG_03__testmultiplegenomes.RAST.CDS.1063) | -
rxn05197_c0: Uracil permease | H+ [extracellular_0] + Uracil [extracellular_0] ⇌ H+ [cytosol_0] + Uracil [cytosol_0] | several | 2.A.40.-.- | Photobacterium_phosphoreum_MAG_03__testmultiplegenomes.RAST.CDS.4407 or Photobacterium_phosphoreum_MAG_03__testmultiplegenomes.RAST.CDS.4407 | -
rxn10161_c0: Octadecanoate transport via proton symport | H+ [extracellular_0] + ocdca [extracellular_0] ⇌ H+ [cytosol_0] + ocdca [cytosol_0] | several | - | Photobacterium_phosphoreum_MAG_03__testmultiplegenomes.RAST.CDS.2155 or Photobacterium_phosphoreum_MAG_03__testmultiplegenomes.RAST.CDS.2758 or Photobacterium_phosphoreum_MAG_03__testmultiplegenomes.RAST.CDS.3326 or Photobacterium_phosphoreum_MAG_03__testmultiplegenomes.RAST.CDS.3324 | -
rxn10570_c0: Methanol diffusion | Methanol [extracellular_0] ⇌ Methanol [cytosol_0] | several | - | unknown gene | -
rxn05206_c0: Potassium uptake | K+ [cytosol_0] → K+ [extracellular_0] | several | 1.A.1.-.- | Photobacterium_phosphoreum_MAG_03__testmultiplegenomes.RAST.CDS.4954 | -
rxn05177_c0: thiamine transport via ABC system | H2O [cytosol_0] + ATP [cytosol_0] + Thiamin [extracellular_0] → ADP [cytosol_0] + Phosphate [cytosol_0] + H+ [cytosol_0] + Thiamin [cytosol_0] | several | 7.6.2.p | Photobacterium_phosphoreum_MAG_03__testmultiplegenomes.RAST.CDS.3953 and Photobacterium_phosphoreum_MAG_03__testmultiplegenomes.RAST.CDS.3951 and Photobacterium_phosphoreum_MAG_03__testmultiplegenomes.RAST.CDS.3952 | -
rxn09657_c0: Thiamine transporter | Thiamin [extracellular_0] + H+ [extracellular_0] ⇌ Thiamin [cytosol_0] + H+ [cytosol_0] | several | - | unknown gene | -
rxn10188_c0: Fucose 1-phosphate transport via phosphate antiport | 2 Phosphate [cytosol_0] + L-Fucose 1-phosphate [extracellular_0] ⇌ 2 Phosphate [extracellular_0] + L-Fucose 1-phosphate [cytosol_0] | several | - | Photobacterium_phosphoreum_MAG_03__testmultiplegenomes.RAST.CDS.4766 | -
rxn18486_c0: ATP phosphohydrolase (disaccharide-importing) | H2O [cytosol_0] + ATP [cytosol_0] + Chitobiose [extracellular_0] → ADP [cytosol_0] + Phosphate [cytosol_0] + H+ [cytosol_0] + Chitobiose [cytosol_0] | several | 3.6.3.18 | Photobacterium_phosphoreum_MAG_03__testmultiplegenomes.RAST.CDS.4557 or (Photobacterium_phosphoreum_MAG_03__testmultiplegenomes.RAST.CDS.1028 or Photobacterium_phosphoreum_MAG_03__testmultiplegenomes.RAST.CDS.4561) or (Photobacterium_phosphoreum_MAG_03__testmultiplegenomes.RAST.CDS.4560 or Photobacterium_phosphoreum_MAG_03__testmultiplegenomes.RAST.CDS.1027) or Photobacterium_phosphoreum_MAG_03__testmultiplegenomes.RAST.CDS.4558 or (Photobacterium_phosphoreum_MAG_03__testmultiplegenomes.RAST.CDS.1026 or Photobacterium_phosphoreum_MAG_03__testmultiplegenomes.RAST.CDS.4559) | -
rxn08070_c0: Adenosylcobalamin transport via ABC system (periplasm) | H2O [cytosol_0] + ATP [cytosol_0] + Calomide [extracellular_0] → ADP [cytosol_0] + Phosphate [cytosol_0] + H+ [cytosol_0] + Calomide [cytosol_0] | several | 3.6.3.33 | Photobacterium_phosphoreum_MAG_03__testmultiplegenomes.RAST.CDS.2497 or Photobacterium_phosphoreum_MAG_03__testmultiplegenomes.RAST.CDS.4573 or Photobacterium_phosphoreum_MAG_03__testmultiplegenomes.RAST.CDS.2498 | -
rxn08098_c0: D-alanyl-D-alanine (DalaDala) transport via ABC system (periplasm) | H2O [cytosol_0] + ATP [cytosol_0] + Ala-Ala [extracellular_0] → ADP [cytosol_0] + Phosphate [cytosol_0] + H+ [cytosol_0] + Ala-Ala [cytosol_0] | several | 3.6.3.23 | (Photobacterium_phosphoreum_MAG_03__testmultiplegenomes.RAST.CDS.2922 or Photobacterium_phosphoreum_MAG_03__testmultiplegenomes.RAST.CDS.244) or (Photobacterium_phosphoreum_MAG_03__testmultiplegenomes.RAST.CDS.708 or Photobacterium_phosphoreum_MAG_03__testmultiplegenomes.RAST.CDS.2924) or (Photobacterium_phosphoreum_MAG_03__testmultiplegenomes.RAST.CDS.2925 or Photobacterium_phosphoreum_MAG_03__testmultiplegenomes.RAST.CDS.709) | -
rxn08233_c0: Chlorideproton antiport | H+ [cytosol_0] + 2 Cl- [extracellular_0] ⇌ H+ [extracellular_0] + 2 Cl- [cytosol_0] | several | - | Photobacterium_phosphoreum_MAG_03__testmultiplegenomes.RAST.CDS.4568 | -
rxn05669_c0: L-valine transport in via proton symport | H+ [extracellular_0] + L-Valine [extracellular_0] ⇌ H+ [cytosol_0] + L-Valine [cytosol_0] | several | - | unknown gene | -
rxn09696_c0: S adenosylmethionine permease SAM3 | S-Adenosyl-L-methionine [extracellular_0] + H+ [extracellular_0] ⇌ H+ [cytosol_0] + S-Adenosyl-L-methionine [cytosol_0] | several | - | unknown gene | -
rxn09690_c0: L-cysteine reversible transport via proton symport | L-Cysteine [extracellular_0] + H+ [extracellular_0] ⇌ L-Cysteine [cytosol_0] + H+ [cytosol_0] | several | - | unknown gene | -
rxn09678_c0: L-glutamine reversible transport via proton symport | H+ [extracellular_0] + L-Glutamine [extracellular_0] ⇌ L-Glutamine [cytosol_0] + H+ [cytosol_0] | several | - | unknown gene | -
rxn05255_c0: folate transport via proton simport | Folate [extracellular_0] + H+ [extracellular_0] ⇌ Folate [cytosol_0] + H+ [cytosol_0] | several | - | unknown gene | -
rxn12666_c0: Pyridoxal transport | Pyridoxal [extracellular_0] ⇌ Pyridoxal [cytosol_0] | several | - | unknown gene | -
rxn05508_c0: L-asparagine transport in via proton symport | L-Asparagine [extracellular_0] + H+ [extracellular_0] ⇌ H+ [cytosol_0] + L-Asparagine [cytosol_0] | several | - | unknown gene | -
rxn05243_c0: Branched chain amino acid:H+ symporter (Leucine) | H+ [extracellular_0] + L-Leucine [extracellular_0] ⇌ L-Leucine [cytosol_0] + H+ [cytosol_0] | several | - | unknown gene | -
rxn05645_c0: riboflavin transport in via proton symport | H+ [extracellular_0] + Riboflavin [extracellular_0] ⇌ H+ [cytosol_0] + Riboflavin [cytosol_0] | several | - | unknown gene | -
rxn05306_c0: PHEt6 | L-Phenylalanine [extracellular_0] + H+ [extracellular_0] ⇌ H+ [cytosol_0] + L-Phenylalanine [cytosol_0] | several | 2.A.3.1.- | unknown gene | -
rxn09693_c0: Biotin uptake | H+ [extracellular_0] + BIOT [extracellular_0] ⇌ BIOT [cytosol_0] + H+ [cytosol_0] | several | - | unknown gene | -
rxn05300_c0: THRt2 | H+ [extracellular_0] + L-Threonine [extracellular_0] ⇌ H+ [cytosol_0] + L-Threonine [cytosol_0] | several | - | unknown gene | -
rxn05299_c0: HISt2 | H+ [extracellular_0] + L-Histidine [extracellular_0] ⇌ H+ [cytosol_0] + L-Histidine [cytosol_0] | several | - | unknown gene | -
rxn05244_c0: Branched chain amino acid:H+ symporter (Isoleucine) | L-Isoleucine [extracellular_0] + H+ [extracellular_0] ⇌ H+ [cytosol_0] + L-Isoleucine [cytosol_0] | several | - | unknown gene | -
rxn05310_c0: Nicotinate transport Plasma membrane | Niacin [extracellular_0] ⇌ Niacin [cytosol_0] | several | - | unknown gene | -
rxn09672_c0: L-methionine reversible transport via proton symport | L-Methionine [extracellular_0] + H+ [extracellular_0] → L-Methionine [cytosol_0] + H+ [cytosol_0] | several | - | unknown gene | -
rxn05582_c0: glycine transport in/out via proton symport | Glycine [extracellular_0] + H+ [extracellular_0] ⇌ H+ [cytosol_0] + Glycine [cytosol_0] | several | 2.A.3.1.- | unknown gene | -
rxn10114_c0: formate dehydrogenase (quinone-8: 2 protons) | Formate [cytosol_0] + 3 H+ [cytosol_0] + Ubiquinone-8 [cytosol_0] → CO2 [cytosol_0] + 2 H+ [extracellular_0] + Ubiquinol-8 [cytosol_0] | several | 1.2.2.1 | (Photobacterium_phosphoreum_MAG_03__testmultiplegenomes.RAST.CDS.3770 or Photobacterium_phosphoreum_MAG_03__testmultiplegenomes.RAST.CDS.2190) and (Photobacterium_phosphoreum_MAG_03__testmultiplegenomes.RAST.CDS.505 or Photobacterium_phosphoreum_MAG_03__testmultiplegenomes.RAST.CDS.2193 or Photobacterium_phosphoreum_MAG_03__testmultiplegenomes.RAST.CDS.2192) and (Photobacterium_phosphoreum_MAG_03__testmultiplegenomes.RAST.CDS.4028 or Photobacterium_phosphoreum_MAG_03__testmultiplegenomes.RAST.CDS.4027) and Photobacterium_phosphoreum_MAG_03__testmultiplegenomes.RAST.CDS.2191 | -
rxn05528_c0: Copper transporting ATPase | H2O [cytosol_0] + ATP [cytosol_0] + Cu2+ [cytosol_0] → ADP [cytosol_0] + Phosphate [cytosol_0] + Cu2+ [extracellular_0] + H+ [cytosol_0] | several | 3.6.3.-, 3.6.3.4, 3.A.3.-.- | Photobacterium_phosphoreum_MAG_03__testmultiplegenomes.RAST.CDS.331 or Photobacterium_phosphoreum_MAG_03__testmultiplegenomes.RAST.CDS.2046 or Photobacterium_phosphoreum_MAG_03__testmultiplegenomes.RAST.CDS.2395 or Photobacterium_phosphoreum_MAG_03__testmultiplegenomes.RAST.CDS.3751 or Photobacterium_phosphoreum_MAG_03__testmultiplegenomes.RAST.CDS.1369 | -
rxn10481_c0: Copper transport via ABC system | H2O [cytosol_0] + ATP [cytosol_0] + Cu2+ [extracellular_0] → ADP [cytosol_0] + Phosphate [cytosol_0] + Cu2+ [cytosol_0] + H+ [cytosol_0] | several | - | Photobacterium_phosphoreum_MAG_03__testmultiplegenomes.RAST.CDS.331 or Photobacterium_phosphoreum_MAG_03__testmultiplegenomes.RAST.CDS.1369 or Photobacterium_phosphoreum_MAG_03__testmultiplegenomes.RAST.CDS.2395 or Photobacterium_phosphoreum_MAG_03__testmultiplegenomes.RAST.CDS.2046 or Photobacterium_phosphoreum_MAG_03__testmultiplegenomes.RAST.CDS.3751 | -
rxn05559_c0: formate transport in via proton symport | Formate [extracellular_0] + H+ [extracellular_0] ⇌ Formate [cytosol_0] + H+ [cytosol_0] | several | - | Photobacterium_phosphoreum_MAG_03__testmultiplegenomes.RAST.CDS.2362 | -
rxn27362_c0: TRANS-RXN-213.ce | Formate [cytosol_0] + Oxalate [extracellular_0] ⇌ Formate [extracellular_0] + Oxalate [cytosol_0] | several | - | Photobacterium_phosphoreum_MAG_03__testmultiplegenomes.RAST.CDS.4258 | -
rxn05221_c0: Na plus Proline L symporter | L-Proline [extracellular_0] + Na+ [extracellular_0] ⇌ L-Proline [cytosol_0] + Na+ [cytosol_0] | several | - | Photobacterium_phosphoreum_MAG_03__testmultiplegenomes.RAST.CDS.1043 or Photobacterium_phosphoreum_MAG_03__testmultiplegenomes.RAST.CDS.4761 | -
rxn05638_c0: L-proline transport in via proton symport | L-Proline [cytosol_0] + H+ [cytosol_0] → H+ [extracellular_0] + L-Proline [extracellular_0] | several | - | unknown gene | -
rxn05165_c0: nonpolar amino acid transporting ATPase | H2O [cytosol_0] + ATP [cytosol_0] + L-Proline [extracellular_0] → ADP [cytosol_0] + Phosphate [cytosol_0] + H+ [cytosol_0] + L-Proline [cytosol_0] | several | 3.6.3.22 | Photobacterium_phosphoreum_MAG_03__testmultiplegenomes.RAST.CDS.1689 or Photobacterium_phosphoreum_MAG_03__testmultiplegenomes.RAST.CDS.1690 or Photobacterium_phosphoreum_MAG_03__testmultiplegenomes.RAST.CDS.1691 | -
rxn08187_c0: Lysine/Cadaverine antiporter (periplasm) | L-Lysine [extracellular_0] + H+ [extracellular_0] + Cadaverine [cytosol_0] ⇌ L-Lysine [cytosol_0] + H+ [cytosol_0] + Cadaverine [extracellular_0] | several | - | Photobacterium_phosphoreum_MAG_03__testmultiplegenomes.RAST.CDS.3884 | -
rxn05305_c0: L lysine transport out via proton antiport reversible | L-Lysine [cytosol_0] + H+ [extracellular_0] ⇌ L-Lysine [extracellular_0] + H+ [cytosol_0] | several | - | Photobacterium_phosphoreum_MAG_03__testmultiplegenomes.RAST.CDS.4456 | -
rxn05298_c0: Na plus glutamate symport | L-Glutamate [extracellular_0] + Na+ [extracellular_0] ⇌ L-Glutamate [cytosol_0] + Na+ [cytosol_0] | several | - | Photobacterium_phosphoreum_MAG_03__testmultiplegenomes.RAST.CDS.3878 or Photobacterium_phosphoreum_MAG_03__testmultiplegenomes.RAST.CDS.3516 or Photobacterium_phosphoreum_MAG_03__testmultiplegenomes.RAST.CDS.2097 or Photobacterium_phosphoreum_MAG_03__testmultiplegenomes.RAST.CDS.4259 | -
rxn08628_c0: 4-aminobutyrate/glutamate antiport (periplasm) | L-Glutamate [extracellular_0] + GABA [cytosol_0] ⇌ L-Glutamate [cytosol_0] + GABA [extracellular_0] | several | - | Photobacterium_phosphoreum_MAG_03__testmultiplegenomes.RAST.CDS.1134 or Photobacterium_phosphoreum_MAG_03__testmultiplegenomes.RAST.CDS.1136 or Photobacterium_phosphoreum_MAG_03__testmultiplegenomes.RAST.CDS.1135 or Photobacterium_phosphoreum_MAG_03__testmultiplegenomes.RAST.CDS.2831 | -
rxn05297_c0: GLUt2 | L-Glutamate [cytosol_0] + H+ [cytosol_0] → L-Glutamate [extracellular_0] + H+ [extracellular_0] | several | - | Photobacterium_phosphoreum_MAG_03__testmultiplegenomes.RAST.CDS.2097 or Photobacterium_phosphoreum_MAG_03__testmultiplegenomes.RAST.CDS.3516 or Photobacterium_phosphoreum_MAG_03__testmultiplegenomes.RAST.CDS.3878 | -
rxn05175_c0: spermidine transport via ABC system | H2O [cytosol_0] + ATP [cytosol_0] + Spermidine [extracellular_0] → ADP [cytosol_0] + Phosphate [cytosol_0] + H+ [cytosol_0] + Spermidine [cytosol_0] | several | 3.6.3.31 | Photobacterium_phosphoreum_MAG_03__testmultiplegenomes.RAST.CDS.3767 or (Photobacterium_phosphoreum_MAG_03__testmultiplegenomes.RAST.CDS.917 or Photobacterium_phosphoreum_MAG_03__testmultiplegenomes.RAST.CDS.4363 or Photobacterium_phosphoreum_MAG_03__testmultiplegenomes.RAST.CDS.3768) or Photobacterium_phosphoreum_MAG_03__testmultiplegenomes.RAST.CDS.3765 or Photobacterium_phosphoreum_MAG_03__testmultiplegenomes.RAST.CDS.3766 | -
rxn05652_c0: spermidine transport in via proton antiport | Spermidine [cytosol_0] + H+ [extracellular_0] ⇌ Spermidine [extracellular_0] + H+ [cytosol_0] | several | - | unknown gene | -
rxn09165_c0: Pantothenate sodium symporter (periplasm) | PAN [extracellular_0] + Na+ [extracellular_0] ⇌ PAN [cytosol_0] + Na+ [cytosol_0] | several | - | Photobacterium_phosphoreum_MAG_03__testmultiplegenomes.RAST.CDS.1825 or Photobacterium_phosphoreum_MAG_03__testmultiplegenomes.RAST.CDS.988 | -
rxn05308_c0: Pantothenate reversible transport via proton symport | H+ [cytosol_0] + PAN [cytosol_0] → PAN [extracellular_0] + H+ [extracellular_0] | several | - | unknown gene | -
rxn08924_c0: Mg2 plus importing ATPase | H2O [cytosol_0] + ATP [cytosol_0] + Mg [extracellular_0] → ADP [cytosol_0] + Phosphate [cytosol_0] + H+ [cytosol_0] + Mg [cytosol_0] | several | 3.6.3.2, 7.2.2.m | unknown gene | -
rxn05616_c0: magnesium transport in/out via permease (no H+) | Mg [cytosol_0] ⇌ Mg [extracellular_0] | several | 1.A.35.-.- | Photobacterium_phosphoreum_MAG_03__testmultiplegenomes.RAST.CDS.3816 or Photobacterium_phosphoreum_MAG_03__testmultiplegenomes.RAST.CDS.2621 | -
rxn05207_c0: Na+/malate symporter | L-Malate [extracellular_0] + Na+ [extracellular_0] ⇌ L-Malate [cytosol_0] + Na+ [cytosol_0] | several | - | Photobacterium_phosphoreum_MAG_03__testmultiplegenomes.RAST.CDS.1390 | -
rxn05605_c0: Maltose permease MAL31 | H+ [cytosol_0] + L-Malate [cytosol_0] → H+ [extracellular_0] + L-Malate [extracellular_0] | several | 2.A.56.-.- | Photobacterium_phosphoreum_MAG_03__testmultiplegenomes.RAST.CDS.2088 or Photobacterium_phosphoreum_MAG_03__testmultiplegenomes.RAST.CDS.1390 or Photobacterium_phosphoreum_MAG_03__testmultiplegenomes.RAST.CDS.1835 | -